Organism: Eucalyptus grandis. PlantSEED functional roles with their genes and reactions; genes were assigned by protein similarity to curated Arabidopsis enzymes.

Acetyl-coenzyme A carboxyl transferase alpha chain (EC 6.4.1.2)
  genes: Eucgr.B02769.1, Eucgr.B02770.1, Eucgr.D02269.1
  ATP + Acetyl-CoA + H2CO3 <=> ADP + Phosphate + H+ + Malonyl-CoA
Acetyl-coenzyme A carboxyl transferase beta chain (EC 6.4.1.2)
  genes: Eucgr.I02537.1, Eucgr.E02609.1
  ATP + Acetyl-CoA + H2CO3 <=> ADP + Phosphate + H+ + Malonyl-CoA
Acetyl-coenzyme A carboxyl transferase domain of homomeric ACCase (EC 6.4.1.2)
  genes: Eucgr.F00484.1
  ATP + Acetyl-CoA + H2CO3 <=> ADP + Phosphate + H+ + Malonyl-CoA
Biotin carboxyl carrier domain of homomeric Acetyl-CoA carboxylase
  genes: Eucgr.F00484.1
  ATP + Acetyl-CoA + H2CO3 <=> ADP + Phosphate + H+ + Malonyl-CoA
Biotin carboxylase domain of homomeric ACCase (EC 6.3.4.14)
  genes: Eucgr.F00484.1
  ATP + Acetyl-CoA + H2CO3 <=> ADP + Phosphate + H+ + Malonyl-CoA
Enoyl-[acyl-carrier-protein] reductase [NADH] (EC 1.3.1.9)
  genes: Eucgr.B02592.1, Eucgr.A02448.1
  NAD + Octanoyl-ACP <=> NADH + H+ + (2E)-Octenoyl-[acp]
  NADH + (2E)-Octadecenoyl-[acp] <=> NAD + Stearoyl-[acyl-carrier protein]
  NAD + Hexanoyl-ACP <=> NADH + H+ + (2E)-Hexenoyl-[acp]
  NADH + H+ + Crotonyl-ACPs <=> NAD + Butyryl-ACP
  NAD + Cis-vaccenoyl-ACPs <=> NADH + H+ + a cis-vaccen-2-enoyl-[acp]
  NAD + Myristoyl-ACPs <=> NADH + 2 H+ + (2E)-Tetradecenoyl-[acp]
  NADH + H+ + (2E)-Hexadecenoyl-[acp] <=> NAD + Palmitoyl-ACP
  NAD + Dodecanoyl-ACP <=> NADH + 2 H+ + (2E)-Dodecenoyl-[acp]
  NAD + Decanoyl-ACP <=> NADH + H+ + Trans-D2-decenoyl-ACPs
3-hydroxyacyl-[acyl-carrier-protein] dehydratase, FabZ form (EC 4.2.1.59)
  genes: Eucgr.I02676.1
  R-3-hydroxy-cis-vaccenoyl-ACPs <=> H2O + a cis-vaccen-2-enoyl-[acp]
  (R)-3-Hydroxydecanoyl-[acyl-carrier protein] <=> H2O + Trans-D2-decenoyl-ACPs
  R-3-Hydroxypalmitoyl-ACPs <=> H2O + H+ + (2E)-Hexadecenoyl-[acp]
  D-3-Hydroxydodecanoyl-[acp] <=> H2O + (2E)-Dodecenoyl-[acp]
  3-Hydroxy-octanoyl-ACPs <=> H2O + (2E)-Octenoyl-[acp]
  D-3-Hydroxyhexanoyl-[acp] <=> H2O + (2E)-Hexenoyl-[acp]
  Beta-3-hydroxybutyryl-ACPs <=> H2O + Crotonyl-ACPs
  HMA <=> H2O + (2E)-Tetradecenoyl-[acp]
  R-3-hydroxystearoyl-ACPs <=> H2O + (2E)-Octadecenoyl-[acp]
3-oxoacyl-[acyl-carrier protein] reductase (EC 1.1.1.100)
  genes: Eucgr.B03460.1, Eucgr.H04666.1
  NADP + (R)-3-Hydroxydecanoyl-[acyl-carrier protein] <=> NADPH + H+ + 3-oxodecanoyl-acp
  NADP + R-3-hydroxy-cis-vaccenoyl-ACPs <=> NADPH + H+ + 3-oxo-cis-vaccenoyl-ACPs
  NADPH + H+ + Acetoacetyl-ACP <=> NADP + Beta-3-hydroxybutyryl-ACPs
  NADP + D-3-Hydroxydodecanoyl-[acp] <=> NADPH + 3-oxododecanoyl-acp
  NADP + R-3-hydroxystearoyl-ACPs <=> NADPH + H+ + 3-Oxostearoyl-[acp]
  NADP + D-3-Hydroxyhexanoyl-[acp] <=> NADPH + 3-Oxohexanoyl-[acp]
  NADP + 3-Hydroxy-octanoyl-ACPs <=> NADPH + H+ + 3-oxooctanoyl-acp
  NADP + HMA <=> NADPH + 3-oxotetradecanoyl-acp
  NADP + R-3-Hydroxypalmitoyl-ACPs <=> NADPH + H+ + 3-oxohexadecanoyl-acp
Malonyl CoA-acyl carrier protein transacylase (EC 2.3.1.39)
  genes: Eucgr.J01859.1
  H+ + Malonyl-CoA + ACP <=> CoA + Malonyl-acyl-carrierprotein-
3-oxoacyl-[acyl-carrier-protein] synthase, KASI (EC 2.3.1.41)
  genes: Eucgr.D00305.1, Eucgr.D01763.1
  Butyryl-ACP + Malonyl-acyl-carrierprotein- <=> CO2 + 3-Oxohexanoyl-[acp] + ACP
  Octanoyl-ACP + Malonyl-acyl-carrierprotein- <=> CO2 + 3-oxodecanoyl-acp + ACP
  Malonyl-acyl-carrierprotein- + Palmitoleoyl-ACPs <=> CO2 + ACP + 3-oxo-cis-vaccenoyl-ACPs
  Dodecanoyl-ACP + Malonyl-acyl-carrierprotein- <=> CO2 + 3-oxotetradecanoyl-acp + ACP
  Malonyl-acyl-carrierprotein- + Myristoyl-ACPs <=> CO2 + 3-oxohexadecanoyl-acp + ACP
  H+ + Hexanoyl-ACP + Malonyl-acyl-carrierprotein- <=> CO2 + 3-oxooctanoyl-acp + ACP
  Decanoyl-ACP + Malonyl-acyl-carrierprotein- <=> CO2 + 3-oxododecanoyl-acp + ACP
Long-chain-fatty-acid--CoA ligase (EC 6.2.1.3)
  genes: Eucgr.D01734.1, Eucgr.F04354.1, Eucgr.G00490.1, Eucgr.H00914.1, Eucgr.H00913.1, Eucgr.K01396.1, Eucgr.H04493.1, Eucgr.H03549.1, Eucgr.F01499.1
  ATP + CoA + octanoate <=> PPi + AMP + Octanoyl-CoA
  ATP + CoA + Decanoate <=> PPi + AMP + Decanoyl-CoA
  ATP + CoA + Linoleate <=> PPi + AMP + Linoleoyl-CoA
  ATP + CoA + Palmitate <=> PPi + AMP + Palmitoyl-CoA
  ATP + CoA + Myristic acid <=> PPi + AMP + Myristoyl-CoA
  ATP + CoA + ocdca <=> PPi + AMP + strcoa
  ATP + CoA + Oleate <=> PPi + AMP + cis-octadec-9-enoyl-coa
  ATP + CoA + Nervonic acid <=> PPi + AMP + Nervonoyl-CoA
  ATP + CoA + Docosanoate <=> PPi + AMP + Behenoyl-CoA
Acyl-CoA thioesterase II (EC 3.1.2.-)
  genes: Eucgr.E00141.1
  H2O + Palmitoyl-CoA => CoA + H+ + Palmitate
  H2O + cis-octadec-9-enoyl-coa => CoA + H+ + Oleate
  H2O + strcoa => CoA + H+ + ocdca
  H2O + Lauroyl-CoA => CoA + H+ + ddca
Palmitoyl-[acyl carrier protein] thioesterase (EC 3.1.2.-)
  genes: Eucgr.C04139.1, Eucgr.G02227.1, Eucgr.B00094.1, Eucgr.C01082.1
  H2O + Palmitoyl-ACP <=> Palmitate + ACP
Oleoyl-[acyl carrier protein] thioesterase (EC 3.1.2.14)
  genes: Eucgr.H00773.1, Eucgr.H00770.1, Eucgr.H00774.1, Eucgr.H00771.1, Eucgr.H00777.1, Eucgr.C04139.1, Eucgr.G02227.1, Eucgr.B00094.1, Eucgr.C01082.1
  H2O + H+ + Oleoyl-ACPs <=> Oleate + ACP
  H2O + Cis-vaccenoyl-ACPs <=> H+ + ACP + (Z)-11-octadecenoic acid
Stearoyl-[acyl carrier protein] thioesterase (EC 3.1.2.-)
  genes: Eucgr.C04139.1, Eucgr.G02227.1, Eucgr.B00094.1, Eucgr.C01082.1
  H2O + Stearoyl-[acyl-carrier protein] <=> ocdca + ACP
3-oxoacyl-[acyl-carrier-protein] synthase, KASIII (EC 2.3.1.180)
  genes: Eucgr.E00458.1
  Acetyl-CoA + Malonyl-acyl-carrierprotein- <=> CoA + CO2 + Acetoacetyl-ACP
3-oxoacyl-[acyl-carrier-protein] synthase, KASII (EC 2.3.1.179)
  genes: Eucgr.C03291.1, Eucgr.C00778.1
  2 H+ + Malonyl-CoA + Palmitoyl-ACP <=> CoA + CO2 + 3-Oxostearoyl-[acp]

PlantSEED subsystem: Fatty acid biosynthesis (plastidial).
Class: Fatty acids
MetaCyc pathways covered: fatty acid elongation -- saturated; fatty acid biosynthesis initiation I; long-chain fatty acid activation; oleate biosynthesis I (plants); palmitate biosynthesis II (bacteria and plants); stearate biosynthesis II (bacteria and plants)